One subsystem of EMBL GEMs Mycobacterium tusciae DSM 44153, a genome-scale metabolic model of Mycobacterium tusciae DSM 44153: 100 reactions and 50 genes.
The model file names no subsystems; reactions are grouped by the subsystem or pathway that their identifiers have in BiGG, VMH, KEGG or MetaCyc, so a group may be only a fragment of its pathway.

1. 3-oxoacyl-[acyl-carrier-protein] reductase (n-C4:0), EC 1.1.1.100
   Acetoacetyl-ACP + H+ + NADPH ⇌ (3R)-3-Hydroxyacyl-[acyl-carrier protein] + NADP+  (cytosol)
   Genes: WP_083125677.1 or WP_083125706.1 or WP_083125863.1 or WP_083126758.1 or WP_083127420.1 or WP_083127519.1 or WP_083127568.1 or WP_083129029.1

2. 3-hydroxyacyl-[acyl-carrier-protein] dehydratase (n-C4:0), EC 4.2.1.58
   (3R)-3-Hydroxyacyl-[acyl-carrier protein] → But-2-enoyl-[acyl-carrier protein] + H2O  (cytosol)

3. Enoyl-[acyl-carrier-protein] reductase (NADH) (n-C4:0), EC 2.3.1.-
   But-2-enoyl-[acyl-carrier protein] + H+ + NADH → Butyryl-ACP (n-C4:0ACP) + NAD+  (cytosol)
   Genes: WP_083123982.1

4. 3-oxoacyl-[acyl-carrier-protein] synthase (n-C6:0), EC 2.3.1.86
   Butyryl-ACP (n-C4:0ACP) + H+ + Malonyl-[acyl-carrier protein] → 3-Oxohexanoyl-[acyl-carrier protein] + Acyl carrier protein + CO2  (cytosol)
   Genes: WP_083126937.1

5. 3-oxoacyl-[acyl-carrier-protein] reductase (n-C6:0), EC 2.3.1.86
   3-Oxohexanoyl-[acyl-carrier protein] + H+ + NADPH ⇌ (R)-3-Hydroxyhexanoyl-[acyl-carrier protein] + NADP+  (cytosol)
   Genes: WP_083125677.1 or WP_083125706.1 or WP_083125863.1 or WP_083126758.1 or WP_083127420.1 or WP_083127519.1 or WP_083127568.1 or WP_083129029.1

6. 3-hydroxyacyl-[acyl-carrier-protein] dehydratase (n-C6:0), EC 4.2.1.59
   (R)-3-Hydroxyhexanoyl-[acyl-carrier protein] → H2O + Trans-Hex-2-enoyl-[acyl-carrier protein]  (cytosol)

7. Enoyl-[acyl-carrier-protein] reductase (NADH) (n-C6:0), EC 2.3.1.-
   H+ + NADH + Trans-Hex-2-enoyl-[acyl-carrier protein] → Hexanoyl-ACP (n-C6:0ACP) + NAD+  (cytosol)
   Genes: WP_083123982.1

8. 3-oxoacyl-[acyl-carrier-protein] synthase (n-C8:0), EC 2.3.1.86
   H+ + Hexanoyl-ACP (n-C6:0ACP) + Malonyl-[acyl-carrier protein] → 3-Oxooctanoyl-[acyl-carrier protein] + Acyl carrier protein + CO2  (cytosol)
   Genes: WP_083126937.1

9. 3-oxoacyl-[acyl-carrier-protein] reductase (n-C8:0), EC 2.3.1.86
   3-Oxooctanoyl-[acyl-carrier protein] + H+ + NADPH ⇌ (R)-3-Hydroxyoctanoyl-[acyl-carrier protein] + NADP+  (cytosol)
   Genes: WP_083125677.1 or WP_083125706.1 or WP_083125863.1 or WP_083126758.1 or WP_083127420.1 or WP_083127519.1 or WP_083127568.1 or WP_083129029.1

10. 3-hydroxyacyl-[acyl-carrier-protein] dehydratase (n-C8:0), EC 4.2.1.59
   (R)-3-Hydroxyoctanoyl-[acyl-carrier protein] → H2O + Trans-Oct-2-enoyl-[acyl-carrier protein]  (cytosol)

11. Enoyl-[acyl-carrier-protein] reductase (NADH) (n-C8:0), EC 2.3.1.-
   H+ + NADH + Trans-Oct-2-enoyl-[acyl-carrier protein] → NAD+ + Octanoyl-ACP (n-C8:0ACP)  (cytosol)
   Genes: WP_083123982.1

12. 3-oxoacyl-[acyl-carrier-protein] synthase (n-C10:0), EC 2.3.1.86
   H+ + Malonyl-[acyl-carrier protein] + Octanoyl-ACP (n-C8:0ACP) → 3-Oxodecanoyl-[acyl-carrier protein] + Acyl carrier protein + CO2  (cytosol)
   Genes: WP_083126937.1

13. 3-oxoacyl-[acyl-carrier-protein] reductase (n-C10:0), EC 2.3.1.86
   3-Oxodecanoyl-[acyl-carrier protein] + H+ + NADPH ⇌ (R)-3-Hydroxydecanoyl-[acyl-carrier protein] + NADP+  (cytosol)
   Genes: WP_083125677.1 or WP_083125706.1 or WP_083125863.1 or WP_083126758.1 or WP_083127420.1 or WP_083127519.1 or WP_083127568.1 or WP_083129029.1

14. 3-hydroxyacyl-[acyl-carrier-protein] dehydratase (n-C10:0), EC 4.2.1.59
   (R)-3-Hydroxydecanoyl-[acyl-carrier protein] → H2O + Trans-Dec-2-enoyl-[acyl-carrier protein]  (cytosol)

15. Enoyl-[acyl-carrier-protein] reductase (NADH) (n-C10:0), EC 2.3.1.-
   H+ + NADH + Trans-Dec-2-enoyl-[acyl-carrier protein] → Decanoyl-ACP (n-C10:0ACP) + NAD+  (cytosol)
   Genes: WP_083123982.1

16. 3-oxoacyl-[acyl-carrier-protein] synthase (n-C12:0), EC 2.3.1.86
   Decanoyl-ACP (n-C10:0ACP) + H+ + Malonyl-[acyl-carrier protein] → 3-Oxododecanoyl-[acyl-carrier protein] + Acyl carrier protein + CO2  (cytosol)
   Genes: WP_083126937.1

17. 3-oxoacyl-[acyl-carrier-protein] reductase (n-C12:0), EC 2.3.1.86
   3-Oxododecanoyl-[acyl-carrier protein] + H+ + NADPH ⇌ (R)-3-Hydroxydodecanoyl-[acyl-carrier protein] + NADP+  (cytosol)
   Genes: WP_083125677.1 or WP_083125706.1 or WP_083125863.1 or WP_083126758.1 or WP_083127420.1 or WP_083127519.1 or WP_083127568.1 or WP_083129029.1

18. 3-hydroxyacyl-[acyl-carrier-protein] dehydratase (n-C12:0), EC 4.2.1.59
   (R)-3-Hydroxydodecanoyl-[acyl-carrier protein] → H2O + Trans-Dodec-2-enoyl-[acyl-carrier protein]  (cytosol)

19. Enoyl-[acyl-carrier-protein] reductase (NADH) (n-C12:0), EC 2.3.1.-
   H+ + NADH + Trans-Dodec-2-enoyl-[acyl-carrier protein] → Dodecanoyl-ACP (n-C12:0ACP) + NAD+  (cytosol)
   Genes: WP_083123982.1

20. 3-oxoacyl-[acyl-carrier-protein] synthase (n-C14:0), EC 2.3.1.86
   Dodecanoyl-ACP (n-C12:0ACP) + H+ + Malonyl-[acyl-carrier protein] → 3-Oxotetradecanoyl-[acyl-carrier protein] + Acyl carrier protein + CO2  (cytosol)
   Genes: WP_083126937.1

21. 3-oxoacyl-[acyl-carrier-protein] reductase (n-C14:0), EC 2.3.1.86
   3-Oxotetradecanoyl-[acyl-carrier protein] + H+ + NADPH ⇌ (R)-3-Hydroxytetradecanoyl-[acyl-carrier protein] + NADP+  (cytosol)
   Genes: WP_083125677.1 or WP_083125706.1 or WP_083125863.1 or WP_083126758.1 or WP_083127420.1 or WP_083127519.1 or WP_083127568.1 or WP_083129029.1

22. 3-hydroxyacyl-[acyl-carrier-protein] dehydratase (n-C14:0), EC 4.2.1.59
   (R)-3-Hydroxytetradecanoyl-[acyl-carrier protein] → H2O + Trans-Tetradec-2-enoyl-[acyl-carrier protein]  (cytosol)

23. Enoyl-[acyl-carrier-protein] reductase (NADH) (n-C14:0), EC 2.3.1.-
   H+ + NADH + Trans-Tetradec-2-enoyl-[acyl-carrier protein] → Myristoyl-ACP (n-C14:0ACP) + NAD+  (cytosol)
   Genes: WP_083123982.1

24. 3-oxoacyl-[acyl-carrier-protein] synthase (n-C16:0), EC 2.3.1.86
   H+ + Malonyl-[acyl-carrier protein] + Myristoyl-ACP (n-C14:0ACP) → 3-Oxohexadecanoyl-[acyl-carrier protein] + Acyl carrier protein + CO2  (cytosol)
   Genes: WP_083126937.1

25. 3-oxoacyl-[acyl-carrier-protein] reductase (n-C16:0), EC 2.3.1.86
   3-Oxohexadecanoyl-[acyl-carrier protein] + H+ + NADPH ⇌ R-3-hydroxypalmitoyl-[acyl-carrier protein] + NADP+  (cytosol)
   Genes: WP_083125677.1 or WP_083125706.1 or WP_083125863.1 or WP_083126758.1 or WP_083127420.1 or WP_083127519.1 or WP_083127568.1 or WP_083129029.1

26. 3-hydroxyacyl-[acyl-carrier-protein] dehydratase (n-C16:0), EC 4.2.1.59
   R-3-hydroxypalmitoyl-[acyl-carrier protein] → H2O + Trans-Hexadec-2-enoyl-[acyl-carrier protein]  (cytosol)

27. Enoyl-[acyl-carrier-protein] reductase (NADH) (n-C16:0), EC 1.3.1.9
   H+ + NADH + Trans-Hexadec-2-enoyl-[acyl-carrier protein] → NAD+ + Palmitoyl-ACP (n-C16:0ACP)  (cytosol)
   Genes: WP_083123982.1

28. 3-oxoacyl-[acyl-carrier-protein] synthase (n-C18:0), EC 2.3.1.41
   H+ + Malonyl-[acyl-carrier protein] + Palmitoyl-ACP (n-C16:0ACP) → 3-Oxooctadecanoyl-[acyl-carrier protein] + Acyl carrier protein + CO2  (cytosol)
   Genes: WP_083126937.1

29. 3-oxoacyl-[acyl-carrier-protein] reductase (n-C18:0), EC 1.1.1.100
   3-Oxooctadecanoyl-[acyl-carrier protein] + H+ + NADPH ⇌ (R)-3-Hydroxyoctadecanoyl-[acyl-carrier protein] + NADP+  (cytosol)
   Genes: WP_083125677.1 or WP_083125706.1 or WP_083125863.1 or WP_083126758.1 or WP_083127420.1 or WP_083127519.1 or WP_083127568.1 or WP_083129029.1

30. 3-hydroxyacyl-[acyl-carrier-protein] dehydratase (n-C18:0), EC 4.2.1.61
   (R)-3-Hydroxyoctadecanoyl-[acyl-carrier protein] → H2O + Trans-octadec-2-enoyl-[acyl-carrier protein]  (cytosol)

31. Enoyl-[acyl-carrier-protein] reductase (NADH) (n-C18:0), EC 1.3.1.9
   H+ + NADH + Trans-octadec-2-enoyl-[acyl-carrier protein] → NAD+ + Octadecanoyl-ACP (n-C18:0ACP)  (cytosol)
   Genes: WP_083123982.1

32. Acyl-[acyl-carrier-protein] synthetase  (n-C10:0), EC 6.2.1.20
   Acyl carrier protein + ATP + Decanoate (n-C10:0) → AMP + Decanoyl-ACP (n-C10:0ACP) + Diphosphate  (cytosol)

33. Trans-2-decenoyl-ACP isomerase
   Trans-Dec-2-enoyl-[acyl-carrier protein] ⇌ Cis-dec-3-enoyl-[acyl-carrier protein] (n-C10:1)  (cytosol)

34. 3-oxoacyl-[acyl-carrier-protein] synthase (n-C12:1), EC 2.3.1.41
   Cis-dec-3-enoyl-[acyl-carrier protein] (n-C10:1) + H+ + Malonyl-[acyl-carrier protein] → 3-oxo-cis-dodec-5-enoyl-[acyl-carrier protein] + Acyl carrier protein + CO2  (cytosol)
   Genes: WP_083126937.1

35. 3-oxoacyl-[acyl-carrier-protein] reductase (n-C12:1), EC 1.1.1.100
   3-oxo-cis-dodec-5-enoyl-[acyl-carrier protein] + H+ + NADPH → (R)-3-hydroxy-cis-dodec-5-enoyl-[acyl-carrier protein] + NADP+  (cytosol)
   Genes: WP_083125677.1 or WP_083125706.1 or WP_083125863.1 or WP_083126758.1 or WP_083127420.1 or WP_083127519.1 or WP_083127568.1 or WP_083129029.1

36. 3-hydroxyacyl-[acyl-carrier-protein] dehydratase (n-C12:1), EC 4.2.1.61
   (R)-3-hydroxy-cis-dodec-5-enoyl-[acyl-carrier protein] → H2O + Trans-3-cis-5-dodecenoyl-[acyl-carrier protein]  (cytosol)

37. Enoyl-[acyl-carrier-protein] reductase (NADH) (n-C12:1), EC 1.3.1.9
   H+ + NADH + Trans-3-cis-5-dodecenoyl-[acyl-carrier protein] → Cis-dodec-5-enoyl-[acyl-carrier protein] (n-C12:1) + NAD+  (cytosol)
   Genes: WP_083123982.1

38. 3-oxoacyl-[acyl-carrier-protein] synthase (n-C14:1), EC 2.3.1.41
   Cis-dodec-5-enoyl-[acyl-carrier protein] (n-C12:1) + H+ + Malonyl-[acyl-carrier protein] → 3-oxo-cis-myristol-7-eoyl-[acyl-carrier protein] + Acyl carrier protein + CO2  (cytosol)
   Genes: WP_083126937.1

39. 3-oxoacyl-[acyl-carrier-protein] reductase (n-C14:1), EC 1.1.1.100
   3-oxo-cis-myristol-7-eoyl-[acyl-carrier protein] + H+ + NADPH → (R)-3-hydroxy-cis-myristol-7-eoyl-[acyl-carrier protein] + NADP+  (cytosol)
   Genes: WP_083125677.1 or WP_083125706.1 or WP_083125863.1 or WP_083126758.1 or WP_083127420.1 or WP_083127519.1 or WP_083127568.1 or WP_083129029.1

40. 3-hydroxyacyl-[acyl-carrier-protein] dehydratase (n-C14:1), EC 4.2.1.61
   (R)-3-hydroxy-cis-myristol-7-eoyl-[acyl-carrier protein] → H2O + Trans-3-cis-7-myristoleoyl-[acyl-carrier protein]  (cytosol)

41. Enoyl-[acyl-carrier-protein] reductase (NADH) (n-C14:1), EC 1.3.1.9
   H+ + NADH + Trans-3-cis-7-myristoleoyl-[acyl-carrier protein] → NAD+ + Cis-tetradec-7-enoyl-[acyl-carrier protein] (n-C14:1)  (cytosol)
   Genes: WP_083123982.1

42. 3-oxoacyl-[acyl-carrier-protein] synthase (n-C16:1), EC 2.3.1.41
   H+ + Malonyl-[acyl-carrier protein] + Cis-tetradec-7-enoyl-[acyl-carrier protein] (n-C14:1) → 3-oxo-cis-palm-9-eoyl-[acyl-carrier protein] + Acyl carrier protein + CO2  (cytosol)
   Genes: WP_083126937.1

43. 3-oxoacyl-[acyl-carrier-protein] reductase (n-C16:1), EC 1.1.1.100
   3-oxo-cis-palm-9-eoyl-[acyl-carrier protein] + H+ + NADPH → (R)-3-hydroxy-cis-palm-9-eoyl-[acyl-carrier protein] + NADP+  (cytosol)
   Genes: WP_083125677.1 or WP_083125706.1 or WP_083125863.1 or WP_083126758.1 or WP_083127420.1 or WP_083127519.1 or WP_083127568.1 or WP_083129029.1

44. 3-hydroxyacyl-[acyl-carrier-protein] dehydratase (n-C16:1), EC 4.2.1.61
   (R)-3-hydroxy-cis-palm-9-eoyl-[acyl-carrier protein] → H2O + Trans-3-cis-9-palmitoleoyl-[acyl-carrier protein]  (cytosol)

45. Enoyl-[acyl-carrier-protein] reductase (NADH) (n-C16:1), EC 1.3.1.9
   H+ + NADH + Trans-3-cis-9-palmitoleoyl-[acyl-carrier protein] → Cis-hexadec-9-enoyl-[acyl-carrier protein] (n-C16:1) + NAD+  (cytosol)
   Genes: WP_083123982.1

46. 3-oxoacyl-[acyl-carrier-protein] synthase (n-C18:1), EC 2.3.1.179
   H+ + Cis-hexadec-9-enoyl-[acyl-carrier protein] (n-C16:1) + Malonyl-[acyl-carrier protein] → 3-oxo-cis-vacc-11-enoyl-[acyl-carrier protein] + Acyl carrier protein + CO2  (cytosol)
   Genes: WP_083126937.1

47. 3-oxoacyl-[acyl-carrier-protein] reductase (n-C18:1), EC 1.1.1.100
   3-oxo-cis-vacc-11-enoyl-[acyl-carrier protein] + H+ + NADPH → (R)-3-hydroxy-cis-vacc-11-enoyl-[acyl-carrier protein] + NADP+  (cytosol)
   Genes: WP_083125677.1 or WP_083125706.1 or WP_083125863.1 or WP_083126758.1 or WP_083127420.1 or WP_083127519.1 or WP_083127568.1 or WP_083129029.1

48. 3-hydroxyacyl-[acyl-carrier-protein] dehydratase (n-C18:1), EC 4.2.1.61
   (R)-3-hydroxy-cis-vacc-11-enoyl-[acyl-carrier protein] → H2O + Trans-3-cis-11-vacceoyl-[acyl-carrier protein]  (cytosol)

49. Enoyl-[acyl-carrier-protein] reductase (NADH) (n-C18:1), EC 1.3.1.9
   H+ + NADH + Trans-3-cis-11-vacceoyl-[acyl-carrier protein] → NAD+ + Cis-octadec-11-enoyl-[acyl-carrier protein] (n-C18:1)  (cytosol)
   Genes: WP_083123982.1

50. D-alanine-D-alanine ligase (reversible), EC 6.3.2.4
   2 D-Alanine + ATP ⇌ ADP + D-Alanyl-D-alanine + H+ + Phosphate  (cytosol)
   Genes: WP_083125482.1 or WP_083125949.1

51. UDP-N-acetylmuramoyl-L-alanyl-D-glutamyl-meso-2,6-diaminopimeloyl-D-alanyl-D-alanine synthetase, EC 6.3.2.10
   D-Alanyl-D-alanine + ATP + UDP-N-acetylmuramoyl-L-alanyl-D-gamma-glutamyl-meso-2,6-diaminopimelate → ADP + H+ + Phosphate + UDP-N-acetylmuramoyl-L-alanyl-D-glutamyl-meso-2,6-diaminopimeloyl-D-alanyl-D-alanine  (cytosol)
   Genes: WP_083125476.1

52. Phospho-N-acetylmuramoyl-pentapeptide-transferase (meso-2,6-diaminopimelate), EC 2.7.8.13
   Undecaprenyl phosphate + UDP-N-acetylmuramoyl-L-alanyl-D-glutamyl-meso-2,6-diaminopimeloyl-D-alanyl-D-alanine → Undecaprenyl-diphospho-N-acetylmuramoyl-L-alanyl-D-glutamyl-meso-2,6-diaminopimeloyl-D-alanyl-D-alanine + UMP  (cytosol)
   Genes: WP_083125477.1

53. UDP-N-acetylglucosamine-N-acetylmuramyl-(pentapeptide)pyrophosphoryl-undecaprenol N-acetylglucosamine transferase, EC 2.4.1.227
   UDP-N-acetyl-D-glucosamine + Undecaprenyl-diphospho-N-acetylmuramoyl-L-alanyl-D-glutamyl-meso-2,6-diaminopimeloyl-D-alanyl-D-alanine → H+ + Undecaprenyl-diphospho-N-acetylmuramoyl-(N-acetylglucosamine)-L-ala-D-glu-meso-2,6-diaminopimeloyl-D-ala-D-ala + UDP  (cytosol)
   Genes: WP_083125480.1

54. PBP substrate translocator
   Undecaprenyl-diphospho-N-acetylmuramoyl-(N-acetylglucosamine)-L-ala-D-glu-meso-2,6-diaminopimeloyl-D-ala-D-ala [cytosol] ⇌ Undecaprenyl-diphospho-N-acetylmuramoyl-(N-acetylglucosamine)-L-ala-D-glu-meso-2,6-diaminopimeloyl-D-ala-D-ala [extracellular space]
   Genes: WP_083127247.1

55. Ethanolamine ammonia-lyase, EC 4.3.1.7
   Ethanolamine → Acetaldehyde + Ammonium  (cytosol)

56. Fatty-acid-CoA ligase (decanoate transport via vectoral Co-A coupling)
   ATP [cytosol] + CoA [cytosol] + Decanoate (n-C10:0) [periplasm] + H+ [periplasm] → AMP [cytosol] + Decanoyl-CoA (n-C10:0CoA) [cytosol] + H+ [cytosol] + Diphosphate [cytosol]
   Genes: WP_083123916.1 or WP_083125758.1 or WP_083127177.1 or WP_083127837.1 or WP_083127867.1 or WP_083127869.1 or WP_083128076.1 or WP_083128346.1 or WP_083129248.1

57. Fatty-acid-CoA thioesterase (decanoate), EC 3.1.2.2
   Decanoyl-CoA (n-C10:0CoA) + H2O → CoA + Decanoate (n-C10:0) + H+  (cytosol)
   Genes: WP_083126955.1

58. Fatty-acid-CoA ligase (dodecanoate transport via vectoral Co-A coupling)
   ATP [cytosol] + CoA [cytosol] + Dodecanoate (n-C12:0) [periplasm] + H+ [periplasm] → AMP [cytosol] + Dodecanoyl-CoA (n-C12:0CoA) [cytosol] + H+ [cytosol] + Diphosphate [cytosol]
   Genes: WP_083123916.1 or WP_083125758.1 or WP_083127177.1 or WP_083127837.1 or WP_083127867.1 or WP_083127869.1 or WP_083128076.1 or WP_083128346.1 or WP_083129248.1

59. Fatty-acid-CoA thioesterase (dodecanoate), EC 3.1.2.2
   Dodecanoyl-CoA (n-C12:0CoA) + H2O → CoA + Dodecanoate (n-C12:0) + H+  (cytosol)
   Genes: WP_083126955.1

60. Fatty-acid-CoA ligase (tetradecanoate transport via vectoral Co-A coupling)
   ATP [cytosol] + CoA [cytosol] + H+ [periplasm] + Tetradecanoate (n-C14:0) [periplasm] → AMP [cytosol] + H+ [cytosol] + Diphosphate [cytosol] + Tetradecanoyl-CoA (n-C14:0CoA) [cytosol]
   Genes: WP_083123916.1 or WP_083125758.1 or WP_083127177.1 or WP_083127837.1 or WP_083127867.1 or WP_083127869.1 or WP_083128076.1 or WP_083128346.1 or WP_083129248.1

61. Fatty-acid-CoA thioesterase (tetradecanoate), EC 3.1.2.2
   H2O + Tetradecanoyl-CoA (n-C14:0CoA) → CoA + H+ + Tetradecanoate (n-C14:0)  (cytosol)
   Genes: WP_083125499.1 or WP_083126955.1

62. Fatty-acid-CoA ligase (tetradecenoate transport via vectoral Co-A coupling)
   ATP [cytosol] + CoA [cytosol] + H+ [periplasm] + Tetradecenoate (n-C14:1) [periplasm] → AMP [cytosol] + H+ [cytosol] + Diphosphate [cytosol] + Tetradecenoyl-CoA (n-C14:1CoA) [cytosol]
   Genes: WP_083123916.1 or WP_083125758.1 or WP_083127177.1 or WP_083127837.1 or WP_083127867.1 or WP_083127869.1 or WP_083128076.1 or WP_083128346.1

63. Fatty-acid-CoA thioesterase (tetradecenoate)
   H2O + Tetradecenoyl-CoA (n-C14:1CoA) → CoA + H+ + Tetradecenoate (n-C14:1)  (cytosol)
   Genes: WP_083126955.1

64. Fatty-acid-CoA ligase (hexadecanoate transport via vectoral Co-A coupling)
   ATP [cytosol] + CoA [cytosol] + H+ [periplasm] + Hexadecanoate (n-C16:0) [periplasm] → AMP [cytosol] + H+ [cytosol] + Palmitoyl-CoA (n-C16:0CoA) [cytosol] + Diphosphate [cytosol]
   Genes: WP_083123916.1 or WP_083125758.1 or WP_083127177.1 or WP_083127837.1 or WP_083127867.1 or WP_083127869.1 or WP_083128076.1 or WP_083128346.1 or WP_083129248.1

65. Fatty-acid-CoA thioesterase (hexadecanoate), EC 3.1.2.22
   H2O + Palmitoyl-CoA (n-C16:0CoA) → CoA + H+ + Hexadecanoate (n-C16:0)  (cytosol)
   Genes: WP_083125499.1 or WP_083126955.1

66. Fatty-acid-CoA ligase (hexadecenoate transport via vectoral Co-A coupling)
   ATP [cytosol] + CoA [cytosol] + H+ [periplasm] + Hexadecenoate (n-C16:1) [periplasm] → AMP [cytosol] + H+ [cytosol] + Hexadecenoyl-CoA (n-C16:1CoA) [cytosol] + Diphosphate [cytosol]
   Genes: WP_083123916.1 or WP_083125758.1 or WP_083127177.1 or WP_083127837.1 or WP_083127867.1 or WP_083127869.1 or WP_083128076.1 or WP_083128346.1

67. Fatty-acid-CoA thioesterase (hexadecenoate)
   H2O + Hexadecenoyl-CoA (n-C16:1CoA) → CoA + H+ + Hexadecenoate (n-C16:1)  (cytosol)
   Genes: WP_083126955.1

68. Fatty-acid-CoA ligase (octadecanoate transport via vectoral Co-A coupling)
   ATP [cytosol] + CoA [cytosol] + H+ [periplasm] + Octadecanoate (n-C18:0) [periplasm] → AMP [cytosol] + H+ [cytosol] + Diphosphate [cytosol] + Stearoyl-CoA (n-C18:0CoA) [cytosol]
   Genes: WP_083123916.1 or WP_083125758.1 or WP_083127177.1 or WP_083127837.1 or WP_083127867.1 or WP_083127869.1 or WP_083128076.1 or WP_083128346.1

69. Fatty-acid-CoA thioesterase (octadecanoate), EC 3.1.2.2
   H2O + Stearoyl-CoA (n-C18:0CoA) → CoA + H+ + Octadecanoate (n-C18:0)  (cytosol)
   Genes: WP_083125499.1 or WP_083126955.1

70. Fatty-acid-CoA ligase (octadecenoate transport via vectoral Co-A coupling)
   ATP [cytosol] + CoA [cytosol] + H+ [periplasm] + Octadecenoate (n-C18:1) [periplasm] → AMP [cytosol] + H+ [cytosol] + Octadecenoyl-CoA (n-C18:1CoA) [cytosol] + Diphosphate [cytosol]
   Genes: WP_083123916.1 or WP_083125758.1 or WP_083127177.1 or WP_083127837.1 or WP_083127867.1 or WP_083127869.1 or WP_083128076.1 or WP_083128346.1

71. Fatty-acid-CoA thioesterase (octadecenoate)
   H2O + Octadecenoyl-CoA (n-C18:1CoA) → CoA + H+ + Octadecenoate (n-C18:1)  (cytosol)
   Genes: WP_083126955.1

72. Fatty-acid-CoA ligase (hexanoate transport via vectoral Co-A coupling)
   ATP [cytosol] + CoA [cytosol] + H+ [periplasm] + Hexanoate (n-C6:0) [periplasm] → AMP [cytosol] + H+ [cytosol] + Hexanoyl-CoA (n-C6:0CoA) [cytosol] + Diphosphate [cytosol]
   Genes: WP_083123916.1 or WP_083125758.1 or WP_083127177.1 or WP_083127837.1 or WP_083127867.1 or WP_083127869.1 or WP_083128076.1 or WP_083128346.1 or WP_083129248.1

73. Fatty-acid-CoA thioesterase (hexanoate)
   H2O + Hexanoyl-CoA (n-C6:0CoA) → CoA + H+ + Hexanoate (n-C6:0)  (cytosol)
   Genes: WP_083126955.1

74. Fatty-acid-CoA ligase (octanoate transport via vectoral Co-A coupling)
   ATP [cytosol] + CoA [cytosol] + H+ [periplasm] + Octanoate (n-C8:0) [periplasm] → AMP [cytosol] + H+ [cytosol] + Octanoyl-CoA (n-C8:0CoA) [cytosol] + Diphosphate [cytosol]
   Genes: WP_083123916.1 or WP_083125758.1 or WP_083127177.1 or WP_083127837.1 or WP_083127867.1 or WP_083127869.1 or WP_083128076.1 or WP_083128346.1 or WP_083129248.1

75. Fatty-acid-CoA thioesterase (octanoate)
   H2O + Octanoyl-CoA (n-C8:0CoA) → CoA + H+ + Octanoate (n-C8:0)  (cytosol)
   Genes: WP_083126955.1

76. Glucosamine-1-phosphate N-acetyltransferase, EC 2.3.1.157
   Acetyl-CoA + D-Glucosamine 1-phosphate → N-Acetyl-D-glucosamine 1-phosphate + CoA + H+  (cytosol)
   Genes: WP_083126662.1

77. UDP-N-acetylglucosamine diphosphorylase, EC 2.7.7.23
   N-Acetyl-D-glucosamine 1-phosphate + H+ + UTP → Diphosphate + UDP-N-acetyl-D-glucosamine  (cytosol)
   Genes: WP_083126662.1

78. UDP-N-acetylglucosamine 1-carboxyvinyltransferase, EC 2.5.1.7
   Phosphoenolpyruvate + UDP-N-acetyl-D-glucosamine → Phosphate + UDP-N-acetyl-3-O-(1-carboxyvinyl)-D-glucosamine  (cytosol)
   Genes: WP_083123768.1

79. UDP-N-acetylenolpyruvoylglucosamine reductase, EC 1.3.1.98
   H+ + NADPH + UDP-N-acetyl-3-O-(1-carboxyvinyl)-D-glucosamine → NADP+ + UDP-N-acetylmuramate  (cytosol)
   Genes: WP_083124183.1

80. UDP-N-acetylmuramoyl-L-alanine synthetase, EC 6.3.2.8
   L-Alanine + ATP + UDP-N-acetylmuramate → ADP + H+ + Phosphate + UDP-N-acetylmuramoyl-L-alanine  (cytosol)
   Genes: WP_083125481.1

81. UDP-N-acetylmuramoyl-L-alanyl-D-glutamate synthetase, EC 6.3.2.9
   ATP + D-Glutamate + UDP-N-acetylmuramoyl-L-alanine → ADP + H+ + Phosphate + UDP-N-acetylmuramoyl-L-alanyl-D-glutamate  (cytosol)
   Genes: WP_083125478.1

82. UDP-N-acetylmuramoyl-L-alanyl-D-glutamyl-meso-2,6-diaminopimelate synthetase, EC 6.3.2.13
   Meso-2,6-Diaminoheptanedioate + ATP + UDP-N-acetylmuramoyl-L-alanyl-D-glutamate → ADP + H+ + Phosphate + UDP-N-acetylmuramoyl-L-alanyl-D-gamma-glutamyl-meso-2,6-diaminopimelate  (cytosol)
   Genes: WP_083125475.1 or WP_083126322.1

83. Alpha-D-glucose cytidylyltransferase, EC 2.7.7.33
   CTP + D-Glucose 1-phosphate + H+ ⇌ Diphosphate + CDP-glucose  (cytosol)
   Genes: WP_083127331.1

84. CDP glucose 4 6 dehydratase, EC 4.2.1.45
   CDP-glucose → H2O + CDP-4-dehydro-6-deoxy-D-glucose  (cytosol)

85. CDP 4 dehydro 6 deoxyglucose reductase
   H+ + NADH + CDP-4-dehydro-6-deoxy-D-glucose → H2O + NAD+ + CDP-4-dehydro-3-6-dideoxy-D-glucose  (cytosol)

86. CDP abequose synthase
   H+ + NADH + CDP-4-dehydro-3-6-dideoxy-D-glucose → NAD+ + CDP-abequose  (cytosol)

87. Glucose-1-phosphate thymidylyltransferase, EC 2.7.7.24
   DTTP + D-Glucose 1-phosphate + H+ → DTDPglucose + Diphosphate  (cytosol)
   Genes: WP_083124029.1 or WP_083127331.1

88. DTDPglucose 4,6-dehydratase, EC 4.2.1.46
   DTDPglucose → DTDP-4-dehydro-6-deoxy-D-glucose + H2O  (cytosol)
   Genes: WP_083124725.1 or WP_083125633.1 or WP_083126068.1 or WP_083126395.1

89. DTDP-4-dehydrorhamnose 3,5-epimerase, EC 5.1.3.13
   DTDP-4-dehydro-6-deoxy-D-glucose → DTDP-4-dehydro-6-deoxy-L-mannose  (cytosol)
   Genes: WP_083124723.1

90. DTDP-4-dehydrorhamnose reductase, EC 1.1.1.133
   DTDP-4-dehydro-6-deoxy-L-mannose + H+ + NADPH → DTDP-L-rhamnose + NADP+  (cytosol)
   Genes: WP_083124998.1

91. UTP-glucose-1-phosphate uridylyltransferase (irreversible), EC 2.7.7.9
   D-Glucose 1-phosphate + H+ + UTP → Diphosphate + UDPglucose  (cytosol)
   Genes: WP_083126611.1

92. UDPglucose 6-dehydrogenase, EC 1.1.1.22
   H2O + 2 NAD+ + UDPglucose → 3 H+ + 2 NADH + UDP-D-glucuronate  (cytosol)
   Genes: WP_083124025.1

93. Glutamine-fructose-6-phosphate transaminase, EC 2.6.1.16
   D-Fructose 6-phosphate + L-Glutamine → D-Glucosamine 6-phosphate + L-Glutamate  (cytosol)
   Genes: WP_083124801.1

94. Phosphoglucosamine mutase, EC 5.4.2.10
   D-Glucosamine 1-phosphate ⇌ D-Glucosamine 6-phosphate  (cytosol)

95. Glutamate racemase, EC 5.1.1.3
   D-Glutamate ⇌ L-Glutamate  (cytosol)
   Genes: WP_083125576.1

96. Myo-inositol 1-phosphatase, EC 3.1.3.25
   H2O + 1D-myo-Inositol 1-phosphate → Myo-Inositol + Phosphate  (cytosol)
   Genes: WP_083123327.1 or WP_083123664.1

97. O-antigen Acetyl-Transferase
   Acetyl-CoA + Undecaprenyl diphosphate galactose-rhamnose-mannose-abequose → CoA + Undecaprenyl diphosphate galactose-rhamnose-mannose-abequose-acetyl  (cytosol)

98. Undecaprenyl-diphosphatase
   H2O + Undecaprenyl diphosphate → H+ + Phosphate + Undecaprenyl phosphate  (cytosol)
   Genes: WP_083123298.1

99. GDP-mannose phyrophosphatase, EC 3.6.1.21
   GDP-D-mannose + H2O → GMP + 2 H+ + D-Mannose 1-phosphate  (cytosol)

100. Mannose-1-phosphate guanylyltransferase (GDP), EC 2.7.7.22
   GDP + H+ + D-Mannose 1-phosphate → GDP-D-mannose + Phosphate  (cytosol)
   Genes: WP_083125137.1

Genes: WP_083125677.1, WP_083125706.1, WP_083125863.1, WP_083126758.1, WP_083127420.1, WP_083127519.1, WP_083127568.1, WP_083129029.1, WP_083126937.1, WP_083125482.1, WP_083125949.1, WP_083123982.1, WP_083126955.1, WP_083125499.1, WP_083123916.1, WP_083125758.1, WP_083127177.1, WP_083127837.1, WP_083127867.1, WP_083127869.1, WP_083128076.1, WP_083128346.1, WP_083129248.1, WP_083126662.1, WP_083127331.1, WP_083124029.1, WP_083126611.1, WP_083124801.1, WP_083125576.1, WP_083125137.1, WP_083123327.1, WP_083123664.1, WP_083125477.1, WP_083124723.1, WP_083124998.1, WP_083124725.1, WP_083125633.1, WP_083126068.1, WP_083126395.1, WP_083125475.1, WP_083126322.1, WP_083127247.1, WP_083123768.1, WP_083125480.1, WP_083125478.1, WP_083125481.1, WP_083124183.1, WP_083123298.1, WP_083124025.1, WP_083125476.1

Subsystem: Cell Envelope Biosynthesis